1-deoxy-D-xylulose 5-phosphate biosynthesis in Helicobacter magdeburgensis

Class: Metabolic intermediate biosynthesis. Proteins placed by automatic annotation (unreviewed entries).

Sub-pathway: 1-deoxy-D-xylulose 5-phosphate from D-glyceraldehyde 3-phosphate and pyruvate
Step 1 of 1: 1-deoxy-D-xylulose-5-phosphate synthase (EC 2.2.1.7). Genes: dxs (LS74_004755, A0A4U8T007)
  D-glyceraldehyde 3-phosphate + pyruvate + H(+) = 1-deoxy-D-xylulose 5-phosphate + CO2 [RHEA:12605]
